Peptidoglycan biosynthesis in unclassified Ruminococcus (metagenomic species pangenome msp_0434)
Subsystem of Gut microbiome atlas model msp_0434, a genome-scale metabolic model of unclassified Ruminococcus (metagenomic species pangenome msp_0434). It holds 8 reactions.
The model file names no subsystems; reactions are grouped by the subsystem or pathway that their identifiers have in BiGG, VMH, KEGG or MetaCyc, so a group may be only a fragment of its pathway.

reaction | equation | compartment | EC | gene rule | PMID
rxn03140: UDP-N-acetylmuramoyl-L-alanyl-D-glutamyl-L-lysine:alanyl-D-alanine | ATP + Ala-Ala + UDP-N-acetylmuramoyl-L-alanyl-D-glutamyl-L-lysine -> ADP + Phosphate + H+ + UDP-N-acetylmuramoyl-L-alanyl-D-glutamyl-L-lysyl-D-alanyl-D-alanine | cytosol | 6.3.2.10 | - | -
rxn03141: UDP-N-acetylmuramoyl-L-alanyl-D-glutamyl-L-lysine:alanyl-D-alanine | ATP + Ala-Ala + UDP-N-acetylmuramoyl-L-alanyl-gamma-D-glutamyl-L-lysine -> ADP + Phosphate + H+ + UDPMurAc(oyl-L-Ala-D-gamma-Glu-L-Lys-D-Ala-D-Ala) | cytosol | 6.3.2.10 | - | -
rxn03903: UDPMurAc(oyl-L-Ala-D-gamma-Glu-L-Lys-D-Ala-D-Ala):undecaprenyl- | Undecaprenylphosphate + UDPMurAc(oyl-L-Ala-D-gamma-Glu-L-Lys-D-Ala-D-Ala) <-> UMP + MurAc(oyl-L-Ala-D-gamma-Glu-L-Lys-D-Ala-D-Ala)-diphospho- undecaprenol | cytosol | 2.7.8.13 | - | -
rxn03904: UDPMurAc(oyl-L-Ala-D-gamma-Glu-L-Lys-D-Ala-D-Ala):undecaprenyl- | Undecaprenylphosphate + UDP-N-acetylmuramoyl-L-alanyl-D-glutamyl-6-carboxy-L-lysyl-D-alanyl- D-alanine <-> UMP + Undecaprenyl-diphospho-N-acetylmuramoyl-L-alanyl-D-glutamyl-meso-2-6-diaminopimeloyl-D-alanyl-D-alanine | cytosol | 2.7.8.13 | - | -
rxn03408: UDP-N-acetylglucosamine-N-acetylmuramyl-(pentapeptide)pyrophosphoryl-undecaprenol N-acetylglucosamine transferase | UDP-N-acetylglucosamine + Undecaprenyl-diphospho-N-acetylmuramoyl-L-alanyl-D-glutamyl-meso-2-6-diaminopimeloyl-D-alanyl-D-alanine <-> UDP + Undecaprenyl-diphospho-N-acetylmuramoyl--N-acetylglucosamine-L-ala-D-glu-meso-2-6-diaminopimeloyl-D-ala-D-ala | cytosol | 2.4.1.227 | - | -
rxn03933: UDP-N-acetylglucosamine-N-acetylmuramyl-(pentapeptide)pyrophosphoryl-undecaprenol N-acetylglucosamine transferase | UDP-N-acetylglucosamine + MurAc(oyl-L-Ala-D-gamma-Glu-L-Lys-D-Ala-D-Ala)-diphospho- undecaprenol <-> UDP + Undecaprenyl-diphospho-N-acetylmuramoyl-(N-acetylglucosamine)-L-alanyl-gamma-D-glutamyl-L-lysyl-D-alanyl-D-alanine | cytosol | 2.4.1.227 | - | -
rxn03407: Undecaprenyl-diphospho-N-acetylmuramoyl-(N-acetylglucosamine)- | ATP + NH3 + Undecaprenyl-diphospho-N-acetylmuramoyl-(N-acetylglucosamine)-L-alanyl-gamma-D-glutamyl-L-lysyl-D-alanyl-D-alanine -> ADP + Phosphate + H+ + Undecaprenyl-diphospho-N-acetylmuramoyl-(N-acetylglucosamine)-L-alanyl-D-isoglutaminyl-L-lysyl-D-alanyl-D-alanine | cytosol | 6.3.1.2 | - | -
rxn03901: Undecaprenyl-diphosphate phosphohydrolase | H2O + Bactoprenyl diphosphate -> Phosphate + H+ + Undecaprenylphosphate | cytosol | 3.6.1.27 | - | -